IMP biosynthesis via salvage pathway in Gossypium raimondii

Class: Purine metabolism. Proteins placed by automatic annotation (unreviewed entries).

Sub-pathway: IMP from AMP
Step 1 of 1: AMP deaminase (EC 3.5.4.6). Genes: B456_002G162600 (A0A0D2NNW4), B456_012G115700 (A0A0D2S1G9), B456_006G183500 (A0A0D2T050)
  AMP + H2O + H(+) = IMP + NH4(+) [RHEA:14777]

Sub-pathway: IMP from hypoxanthine
Step 1 of 1: hypoxanthine phosphoribosyltransferase (EC 2.4.2.8). Genes: B456_010G134300 (A0A0D2UBP3)
  IMP + diphosphate = hypoxanthine + 5-phospho-alpha-D-ribose 1-diphosphate [RHEA:17973]

Not placed at a step:
Other members. Genes: B456_006G183500 (A0A0D2RYD9), B456_012G115700 (A0A0D2V4C6)
